Coenzyme F420 biosynthesis in Streptomyces qinglanensis

Class: Cofactor biosynthesis. Proteins placed by automatic annotation (unreviewed entries).

Member: 2-phospho-L-lactate transferase (EC 2.7.8.28). Genes: fbiA (SAMN05421870_11218, A0A1H9VHY0)
  enolpyruvoyl-2-diphospho-5'-guanosine + 7,8-didemethyl-8-hydroxy-5-deazariboflavin = dehydro coenzyme F420-0 + GMP + H(+) [RHEA:27510]
Member: phosphoenolpyruvate guanylyltransferase (EC 2.7.7.105). Genes: fbiD (SAMN05421870_11368, A0A1H9VRR2)
  phosphoenolpyruvate + GTP + H(+) = enolpyruvoyl-2-diphospho-5'-guanosine + diphosphate [RHEA:30519]
Member: coenzyme F420-0:L-glutamate ligase (EC 6.3.2.31); coenzyme F420-1:gamma-L-glutamate ligase (EC 6.3.2.34); dehydro coenzyme F420 reductase (EC 1.3.8.17). Genes: fbiB (SAMN05421870_11219, A0A1H9VHK1)
  oxidized coenzyme F420-0 + GTP + L-glutamate = oxidized coenzyme F420-1 + GDP + phosphate + H(+) [RHEA:30555]
  oxidized coenzyme F420-1 + GTP + L-glutamate = oxidized coenzyme F420-2 + GDP + phosphate + H(+) [RHEA:30523]
  oxidized coenzyme F420-0 + FMN + H(+) = dehydro coenzyme F420-0 + FMNH2 [RHEA:60360]
